CDP-diacylglycerol biosynthesis in Lodderomyces elongisporus NRRL YB-4239

Class: Phospholipid metabolism. Proteins placed by automatic annotation (unreviewed entries).

Sub-pathway: CDP-diacylglycerol from sn-glycerol 3-phosphate
Step 3 of 3: phosphatidate cytidylyltransferase (EC 2.7.7.41). Genes: LELG_03915 (A5E2S8)
  a 1,2-diacyl-sn-glycero-3-phosphate + CTP + H(+) = a CDP-1,2-diacyl-sn-glycerol + diphosphate [RHEA:16229]

Not placed at a step:
Other members. Genes: LELG_03680 (A5E243)
